# Integrated stress response (ISR) signaling pathway - Dalotia coriaria (greenhouse rove beetle)
KEGG pathway dcor04156
Organism: Dalotia coriaria (greenhouse rove beetle) (Eukaryotes > Animals > Insects > Coleoptera)
Projected from a reference pathway through KEGG orthologs, so not all of it need apply to this organism.
Only part of this genome's gene assignments is listed here.
Class: Cellular Processes > Cell growth and death

Genes
* eIF2alpha (135798343): translation initiation factor 2 subunit 1 [K03237]
* eIF2beta (135794275): translation initiation factor 2 subunit 2 [K03238]
* Hsc70-5 (135800503): (RefSeq) heat shock 70 kDa protein cognate 5 [K04043]
* Hsp60A (135796317): (RefSeq) heat shock protein 60A [K04077; EC 5.6.1.7]
* Hsp83 (135802445): (RefSeq) heat shock protein 83 [K04079]
* 135792843: serine\/threonine-protein phosphatase PP1-beta catalytic subunit isoform X1 [K06269; EC 3.1.3.16]
* 135798993: serine\/threonine-protein phosphatase alpha-2 isoform [K06269; EC 3.1.3.16]
* Tor (135795905): serine/threonine-protein kinase mTOR [K07203; EC 2.7.11.1]
* 135803474: GABA(A) receptor-associated protein [K08341]
* Hsc70-3 (135790452): (RefSeq) endoplasmic reticulum chaperone BiP [K09490; EC 5.6.1.10]
* 135795959: eukaryotic translation initiation factor 2-alpha kinase 1 [K16194; EC 2.7.11.1]
* 135796401: coiled-coil-helix-coiled-coil-helix domain-containing protein 2 [K22758]
